Organism: Clostridium tagluense. Proteins placed by automatic annotation (unreviewed entries).

Other members. Genes: lspA (Ctaglu_05490, A0A401UHF0)

Pathway: lipoprotein biosynthesis (signal peptide cleavage) (protein modification) in Clostridium tagluense.
